5-phospho-alpha-D-ribose 1-diphosphate biosynthesis in Salinibacter ruber DSM 13855

Class: Metabolic intermediate biosynthesis. Proteins placed by automatic annotation (unreviewed entries).

Sub-pathway: 5-phospho-alpha-D-ribose 1-diphosphate from D-ribose 5-phosphate (route I)
Step 1 of 1: ribose-phosphate diphosphokinase (EC 2.7.6.1). Genes: prs (SRU_0815, Q2S4D0)
  D-ribose 5-phosphate + ATP = 5-phospho-alpha-D-ribose 1-diphosphate + AMP + H(+) [RHEA:15609]
